Thiamine diphosphate biosynthesis in Marinobacter oulmenensis

Class: Cofactor biosynthesis. Proteins placed by automatic annotation (unreviewed entries).

Sub-pathway: thiamine phosphate from 4-amino-2-methyl-5-diphosphomethylpyrimidine and 4-methyl-5-(2-phosphoethyl)-thiazole
Step 1 of 1: thiamine phosphate synthase (EC 2.5.1.3). Genes: thiE (HNR38_001267, A0A840UDJ6)
  2-(2-carboxy-4-methylthiazol-5-yl)ethyl phosphate + 4-amino-2-methyl-5-(diphosphooxymethyl)pyrimidine + 2 H(+) = thiamine phosphate + CO2 + diphosphate [RHEA:47848]
  4-methyl-5-(2-phosphooxyethyl)-thiazole + 4-amino-2-methyl-5-(diphosphooxymethyl)pyrimidine + H(+) = thiamine phosphate + diphosphate [RHEA:22328]
  2-[(2R,5Z)-2-carboxy-4-methylthiazol-5(2H)-ylidene]ethyl phosphate + 4-amino-2-methyl-5-(diphosphooxymethyl)pyrimidine + 2 H(+) = thiamine phosphate + CO2 + diphosphate [RHEA:47844]

Sub-pathway: thiamine diphosphate from thiamine phosphate
Step 1 of 1: thiamine-phosphate kinase (EC 2.7.4.16). Genes: thiL (HNR38_002680, A0A840UIP0)
  thiamine phosphate + ATP = thiamine diphosphate + ADP [RHEA:15913]

Not placed at a step:
Member: tRNA uracil 4-sulfurtransferase (EC 2.8.1.4). Genes: thiI (HNR38_000122, A0A840U1U3)
  [ThiI sulfur-carrier protein]-S-sulfanyl-L-cysteine + a uridine in tRNA + 2 reduced [2Fe-2S]-[ferredoxin] + ATP + H(+) = [ThiI sulfur-carrier protein]-L-cysteine + a 4-thiouridine in tRNA + 2 oxidized [2Fe-2S]-[ferredoxin] + AMP + diphosphate [RHEA:24176]
  [ThiS sulfur-carrier protein]-C-terminal Gly-Gly-AMP + S-sulfanyl-L-cysteinyl-[cysteine desulfurase] + AH2 = [ThiS sulfur-carrier protein]-C-terminal-Gly-aminoethanethioate + L-cysteinyl-[cysteine desulfurase] + A + AMP + 2 H(+) [RHEA:43340]
Member: phosphomethylpyrimidine synthase (EC 4.1.99.17). Genes: thiC (HNR38_002722, A0A840UN02)
  5-amino-1-(5-phospho-beta-D-ribosyl)imidazole + S-adenosyl-L-methionine = 4-amino-2-methyl-5-(phosphooxymethyl)pyrimidine + CO + 5'-deoxyadenosine + formate + L-methionine + 3 H(+) [RHEA:24840]
Member: thiazole synthase (EC 2.8.1.10). Genes: thiG (HNR38_000253, A0A840UBA6)
  [ThiS sulfur-carrier protein]-C-terminal-Gly-aminoethanethioate + 2-iminoacetate + 1-deoxy-D-xylulose 5-phosphate = [ThiS sulfur-carrier protein]-C-terminal Gly-Gly + 2-[(2R,5Z)-2-carboxy-4-methylthiazol-5(2H)-ylidene]ethyl phosphate + 2 H2O + H(+) [RHEA:26297]
Other members. Genes: HNR38_001266 (A0A840UC01)
